A KEGG organism pathway
Organism: Pseudomonas knackmussii (Prokaryotes > Bacteria > other Gammaproteobacteria > Pseudomonas)
Genes are placed on KEGG's reference pathway by orthology. The organism may not use every step.

Reactions:
- UDP-glucose <=> UDP-glucuronate. UDP-glucose + H2O + 2 NAD+ <=> UDP-glucuronate + 2 NADH + 2 H+ (R00286, EC 1.1.1.22). Catalysed by UDPglucose 6-dehydrogenase: udg (PKB_4726).
- D-Glucose 1-phosphate => UDP-glucose. UTP + D-Glucose 1-phosphate <=> Diphosphate + UDP-glucose (R00289, EC 2.7.7.9). Catalysed by UTP--glucose-1-phosphate uridylyltransferase: galU (PKB_2597).
- 2,5-Dioxopentanoate => 2-Oxoglutarate. 2,5-Dioxopentanoate + NADP+ + H2O <=> 2-Oxoglutarate + NADPH + H+ (R00264, EC 1.2.1.26). Catalysed by 2,5-dioxopentanoate dehydrogenase: PKB_3090.
- D-Ribulose 5-phosphate <=> D-Xylulose 5-phosphate (R01529, EC 5.1.3.1). Catalysed by ribulose-phosphate 3-epimerase: rpe (PKB_0559).

Name of this pathway: Pentose and glucuronate interconversions - Pseudomonas knackmussii
KEGG pathway pkc00040
Class: Metabolism > Carbohydrate metabolism
